Organism: Pelusios castaneus. Proteins placed by automatic annotation (unreviewed entries).

Sub-pathway: selenocysteinyl-tRNA(Sec) from L-seryl-tRNA(Sec) (archaeal/eukaryal route)
Step 2 of 2: O-phospho-L-seryl-tRNA(Sec):L-selenocysteinyl-tRNA synthase (EC 2.9.1.2). Genes: ENSPCEG00000012216.1 (A0A8C8S7Q9)
  O-phospho-L-seryl-tRNA(Sec) + selenophosphate + H2O = L-selenocysteinyl-tRNA(Sec) + 2 phosphate [RHEA:25041]

Pathway: selenocysteinyl-tRNA(Sec) biosynthesis (aminoacyl-trna biosynthesis) in Pelusios castaneus.
